Organism: Selaginella moellendorffii
Source: MapMan bin assignment (PLAZA 5.0)

Genes assigned to this bin (7):
SMO146G0021 SMO337G0069 SMO143G0236 SMO117G0060 SMO134G0245 SMO118G0065 SMO364G0451

MapMan bin: Vesicle trafficking > post-Golgi trafficking > vesicle tethering > RAB-GTPase activities > A-class RAB GTPase
Identifier: 22.3.4.1.1
Parent bin: Vesicle trafficking > post-Golgi trafficking > vesicle tethering > RAB-GTPase activities
